# Lipid metabolism > glycerolipid biosynthesis > diacylglycerol > phosphatidate phosphatase (LPP-beta)

Organism: Chenopodium quinoa
Source: MapMan bin assignment (PLAZA 5.0)

Genes assigned to this bin (1):
- AUR62007488

Identifier: 5.2.2.2
Parent bin: Lipid metabolism > glycerolipid biosynthesis > diacylglycerol
